# Dioxin degradation - Chromobacterium haemolyticum
KEGG pathway chae00621
Organism: Chromobacterium haemolyticum (Prokaryotes > Bacteria > Betaproteobacteria > Chromobacterium)
The steps and any description are KEGG's general ones. This genome's genes are matched to them by orthology.
Class: Metabolism > Xenobiotics biodegradation and metabolism

Dioxins and dioxin-like compounds, including PCDDs, PCDFs and PCBs, are persistent organic pollutants (POPs) that are resistant to environmental degradation. However, POPs can be degraded by certain microorganisms with acquisition of a novel set of enzymes, such as biphenyl degradation by Paraburkholderia xenovorans LB400 involving four novel enzymes encoded in operon-like structures. DDT, another POP, and carbazol are also known to be degraded in similar pathways.

## Reactions
- 2-Hydroxy-2,4-pentadienoate => 4-Hydroxy-2-oxopentanoate. 2-Hydroxy-2,4-pentadienoate + H2O <=> 4-Hydroxy-2-oxopentanoate (R02601, EC 4.2.1.80). Catalysed by 2-keto-4-pentenoate hydratase: mhpD (CH06BL_23620).
- 4-Hydroxy-2-oxopentanoate => Pyruvate + Acetaldehyde. Acetaldehyde + Pyruvate <=> 4-Hydroxy-2-oxopentanoate (R00750, EC 4.1.3.39). Catalysed by 4-hydroxy 2-oxovalerate aldolase: mhpE (CH06BL_23600).
- Acetaldehyde => Acetyl-CoA. Acetaldehyde + CoA + NAD+ <=> Acetyl-CoA + NADH + H+ (R00228, EC 1.2.1.10). Catalysed by acetaldehyde dehydrogenase: mhpF (CH06BL_23610).
- gamma-Oxalocrotonate => 2-Hydroxy-2,4-pentadienoate. gamma-Oxalocrotonate <=> 2-Hydroxy-2,4-pentadienoate + CO2 (R02602, EC 4.1.1.77). Catalysed by 2-oxo-3-hexenedioate decarboxylase: CH06BL_23590.
